Tetrahydrofolylpolyglutamate biosynthesis in Bucco capensis

Class: Cofactor biosynthesis. Proteins placed by automatic annotation (unreviewed entries).

Member: tetrahydrofolate synthase (EC 6.3.2.17). Genes: Fpgs (BUCCAP_R10793, A0A7K9HCW2)
  (6S)-5,6,7,8-tetrahydrofolyl-(gamma-L-Glu)(n) + L-glutamate + ATP = (6S)-5,6,7,8-tetrahydrofolyl-(gamma-L-Glu)(n+1) + ADP + phosphate + H(+) [RHEA:10580]
